Inorganic Ion Transport and Metabolism in Psychrilyobacter atlanticus DSM 19335
Subsystem of EMBL GEMs Psychrilyobacter atlanticus DSM 19335, a genome-scale metabolic model of Psychrilyobacter atlanticus DSM 19335. It holds 22 reactions and 15 genes.
The model file names no subsystems; reactions are grouped by the subsystem or pathway that their identifiers have in BiGG, VMH, KEGG or MetaCyc, so a group may be only a fragment of its pathway.

1. Calcium / sodium antiporter (1:1)
   Calcium [cytosol] + Sodium [periplasm] ⇌ Sodium [cytosol] + Calcium [periplasm]
   Genes: WP_028855542.1 or WP_028855758.1 or WP_028856173.1

2. Cadmium (+2) transport in via permease (no H+)
   Cadmium [periplasm] → Cadmium [cytosol]
   Genes: WP_028856273.1

3. Chloride transport out via proton antiport (2:1) (periplasm)
   H+ [cytosol] + 2 Chloride [periplasm] → 2 Chloride [cytosol] + H+ [periplasm]
   Genes: WP_028856539.1

4. Cobalt transport in via permease (no H+)
   Co2+ [periplasm] → Co2+ [cytosol]
   Genes: WP_028856273.1

5. Copper transport in via permease (no H+)
   Cu2+ [periplasm] → Cu2+ [cytosol]
   Genes: WP_028856273.1

6. FMNH2-dependent monooxygenase (methanesulfonate), EC 1.14.14.5
   Reduced FMN + Methanesulfonate + O2 → Formaldehyde + FMN + H+ + H2O + Sulfite  (cytosol)

7. Iron (+2) transport in via permease (no H+)
   Fe2+ [periplasm] → Fe2+ [cytosol]
   Genes: WP_028856273.1

8. Iron (III) transport via ABC system (periplasm to cytoplasm), EC 3.6.3.30
   ATP [cytosol] + H2O [cytosol] + Fe3+ [periplasm] → ADP [cytosol] + Fe3+ [cytosol] + H+ [cytosol] + Phosphate [cytosol]
   Genes: WP_028856641.1 and WP_037029348.1 and WP_051251723.1

9. Fe-enterobactin transport via ABC system (periplasm), EC 3.6.3.34
   ATP [cytosol] + H2O [cytosol] + Fe-enterobactin [periplasm] → ADP [cytosol] + Fe-enterobactin [cytosol] + H+ [cytosol] + Phosphate [cytosol]

10. Fe-enterobactin reduction (Fe(III)-unloading)
   2 Fe-enterobactin + Reduced FMN → 2 Enterochelin + 2 Fe2+ + FMN + 2 H+  (cytosol)

11. Enterochelin transport (secretion periplasm)
   Enterochelin [periplasm] + H+ [periplasm] → H+ [cytosol] + Enterochelin [extracellular space]
   Genes: WP_028856160.1

12. Potassium transport in via proton symport (periplasm)
   H+ [periplasm] + Potassium [periplasm] → H+ [cytosol] + Potassium [cytosol]
   Genes: WP_051251834.1 or WP_084140843.1

13. Magnesium (Mg+2) ABC transporter (ubtake, periplasm), EC 3.6.3.2
   ATP [cytosol] + H2O [cytosol] + Magnesium [periplasm] → ADP [cytosol] + H+ [cytosol] + Magnesium [cytosol] + Phosphate [cytosol]
   Genes: WP_028857501.1

14. Manganese transport in via permease (no H+)
   Mn2+ [periplasm] → Mn2+ [cytosol]
   Genes: WP_028856273.1

15. Molybdate transport via ABC system (periplasm), EC 3.6.3.29
   ATP [cytosol] + H2O [cytosol] + Molybdate [periplasm] → ADP [cytosol] + H+ [cytosol] + Molybdate [cytosol] + Phosphate [cytosol]

16. Nitrious oxide transport (diffusion)
   Nitrous oxide [periplasm] ⇌ Nitrous oxide [cytosol]
   Genes: none (spontaneous)

17. Sodium transport out via proton antiport (cytoplasm to periplasm)
   Sodium [cytosol] + H+ [periplasm] → H+ [cytosol] + Sodium [periplasm]
   Genes: WP_051251633.1

18. Ammonia reversible transport (periplasm)
   Ammonium [periplasm] ⇌ Ammonium [cytosol]
   Genes: none (spontaneous)

19. Nitrite transport in via proton symport, reversible (periplasm)
   H+ [periplasm] + Nitrite [periplasm] ⇌ H+ [cytosol] + Nitrite [cytosol]
   Genes: WP_028857382.1

20. Sulfate transport in via proton symport (periplasm to cytoplasm)
   H+ [periplasm] + Sulfate [periplasm] → H+ [cytosol] + Sulfate [cytosol]

21. Zinc (Zn+2) ABC transporter, efflux (periplasm), EC 3.6.3.5
   ATP [cytosol] + H2O [cytosol] + Zinc [cytosol] → ADP [cytosol] + H+ [cytosol] + Phosphate [cytosol] + Zinc [periplasm]
   Genes: WP_028855790.1

22. Zinc transport in via permease (no H+)
   Zinc [periplasm] → Zinc [cytosol]
   Genes: WP_028856273.1